Organism: Rattus norvegicus (translated from human by orthology)
Evidence: text mining, prediction, high-throughput screens or automatic expansion of pathway diagrams; not curated as such by hand

Text-mined or predicted regulation:
- A0A8I6A5V4 acts on [this gene product] [REACH, Sparser; PMID 30957303]
- Hgf (Hepatocyte growth factor) acts on [this gene product] [REACH; PMID 21618526]
- Pak4 acts on [this gene product] [REACH; PMID 32158912]
- A6KC47 induces transcription of [this gene product] [ExTRI, FANTOM4, DoRothEA confidence D; PMID 16239345, 14507914]
- Rela induces transcription of [this gene product] [ARACNe-GTEx, ExTRI, RegNetwork, TRED, DoRothEA confidence D; PMID 15596805, 17446175]
- Nfkb2 induces transcription of [this gene product] [ExTRI; PMID 16551621]
- Rxra regulates transcription of [this gene product] [FANTOM4, DoRothEA confidence D; PMID 14507914]
- Transcription factors without a cited paper, each regulates transcription of [this gene product]: A0A8I5ZMQ8, Hnf4a, Mitf, Tfap2c, Tp53 [PAZAR, DoRothEA confidence D]; Adnp, Sp4 [ReMap, DoRothEA confidence D]; Egr1 [JASPAR, PAZAR, DoRothEA confidence C]; Usf2 [HOCOMOCO, ReMap, DoRothEA confidence C]
- Phosphorylation at Ser551 by Hgf [REACH; PMID 21618526]

Target: Relb
Identifier: D4A8H1